Organism: Nitrincola iocasae. Proteins placed by automatic annotation (unreviewed entries).

Sub-pathway: UDP-alpha-D-glucuronate from UDP-alpha-D-glucose
Step 1 of 1: UDP-glucose 6-dehydrogenase (EC 1.1.1.22). Genes: F5I99_05270 (A0A5J6LC13), F5I99_06980 (A0A5J6LDD5)
  UDP-alpha-D-glucose + 2 NAD(+) + H2O = UDP-alpha-D-glucuronate + 2 NADH + 3 H(+) [RHEA:23596]

Pathway: UDP-alpha-D-glucuronate biosynthesis (nucleotide-sugar biosynthesis) in Nitrincola iocasae.
